Flagellar assembly - Vibrio fluvialis
KEGG pathway vfl02040
Organism: Vibrio fluvialis (Prokaryotes > Bacteria > other Gammaproteobacteria > Vibrio)
Projected from a reference pathway through KEGG orthologs, so not all of it need apply to this organism.
Only part of this genome's gene assignments is listed here.
Class: Cellular Processes > Cell motility

Genes
* AL536_09400: flagella basal body P-ring formation protein FlgA [K02386]
* flgA (AL536_10735): flagella basal body P-ring formation protein FlgA [K02386]
* AL536_09415: flagellar basal body rod protein FlgB [K02387]
* flgB (AL536_10740): flagellar basal body rod protein FlgB [K02387]
* AL536_09420: flagellar basal body rod protein FlgC [K02388]
* AL536_10745: flagellar basal body rod protein FlgC [K02388]
* AL536_09425: flagellar hook assembly protein FlgD [K02389]
* flgD (AL536_10750): flagellar basal body rod modification protein [K02389]
* AL536_09430: flagellar hook protein FlgE [K02390]
* flgE (AL536_10755): flagellar hook protein FlgE [K02390]
* flgF (AL536_09435): flagellar basal-body rod protein FlgF [K02391]
* AL536_10760: flagellar basal body rod protein FlgF [K02391]
* flgG (AL536_09440): flagellar basal-body rod protein FlgG [K02392]
* flgG (AL536_10765): flagellar basal-body rod protein FlgG [K02392]
* AL536_09445: flagellar basal body L-ring protein FlgH [K02393]
* AL536_10770: flagellar basal body L-ring protein FlgH [K02393]
* AL536_09450: flagellar basal body P-ring protein FlgI [K02394]
* AL536_10775: flagellar biosynthesis protein FlgI [K02394]
* AL536_09455: flagellar assembly peptidoglycan hydrolase FlgJ [K02395]
* AL536_10780: flagellar protein [K02395]
* AL536_09460: flagellar hook-associated protein FlgK [K02396]
* AL536_10785: flagellar hook-associated protein FlgK [K02396]
* flgL (AL536_09465): flagellar hook-associated protein 3 [K02397]
* flgL (AL536_10790): flagellar hook-associated protein 3 [K02397]
* flgM (AL536_09395): flagellar biosynthesis anti-sigma factor FlgM [K02398]
* flgM (AL536_10730): flagellar biosynthesis anti-sigma factor FlgM [K02398]
* AL536_09390: molecular chaperone [K02399]
* AL536_10725: hypothetical protein [K02399]
* flhA (AL536_10110): flagellar biosynthesis protein FlhA [K02400]
* flhA (AL536_10895): flagellar biosynthesis protein FlhA [K02400]
* flhB (AL536_09875): flagellar biosynthesis protein FlhB [K02401]
* flhB (AL536_10900): flagellar biosynthesis protein FlhB [K02401]
* AL536_10125: RNA polymerase sigma factor FliA [K02405]
* AL536_10855: FliA/WhiG family RNA polymerase sigma factor [K02405]
* AL536_09470: flagellin [K02406]
* AL536_09475: flagellin [K02406]
* AL536_09755: flagellin [K02406]
* AL536_09760: flagellin [K02406]
* AL536_09765: flagellin B [K02406]
* AL536_10885: Lateral flagellin [K02406]
* fliD (AL536_09775): flagellar filament capping protein FliD [K02407]
* AL536_10880: flagellar hook-associated protein [K02407]
* AL536_09805: flagellar hook-basal body complex protein FliE [K02408]
* fliE (AL536_10940): flagellar hook-basal body complex protein FliE [K02408]
* AL536_09810: flagellar basal body M-ring protein FliF [K02409]
* AL536_10945: flagellar M-ring protein FliF [K02409]
* AL536_09815: flagellar motor switch protein FliG [K02410]
* fliG (AL536_10950): flagellar motor switch protein FliG [K02410]
* AL536_09820: flagellar assembly protein FliH [K02411]
* AL536_10955: flagellar assembly protein FliH [K02411]
* fliI (AL536_09825): flagellar protein export ATPase FliI [K02412; EC 7.4.2.8]
* fliI (AL536_10960): flagellar protein export ATPase FliI [K02412; EC 7.4.2.8]
* AL536_09830: flagella biosynthesis chaperone FliJ [K02413]
* AL536_09835: flagellar hook-length control protein FliK [K02414]
* AL536_10865: flagellar hook-length control protein FliK [K02414]
* fliL (AL536_09840): flagellar basal body-associated protein FliL [K02415]
* AL536_10860: flagellar protein [K02415]
* AL536_20930: flagellar basal body-associated protein FliL [K02415]
* AL536_09845: flagellar motor switch protein FliM [K02416]
* fliN (AL536_09850): flagellar motor switch protein FliN [K02417]
* fliN (AL536_10920): flagellar motor switch protein FliN [K02417]
* fliO (AL536_09855): flagellar biosynthetic protein FliO [K02418]
* fliP (AL536_09860): flagellar biosynthetic protein FliP [K02419]
* fliP (AL536_10915): flagellar biosynthetic protein FliP [K02419]
* fliQ (AL536_09865): flagellar biosynthetic protein FliQ [K02420]
* fliQ (AL536_10910): flagellar biosynthetic protein FliQ [K02420]
* AL536_09870: flagellar type III secretion system protein FliR [K02421]
* fliR (AL536_10905): flagellar biosynthetic protein FliR [K02421]
* AL536_09785: flagella export chaperone FliS [K02422]
* fliS (AL536_10875): flagellar export chaperone FliS [K02422]
* AL536_10850: flagellar motor stator protein MotA [K02556]
* AL536_16620: flagellar motor protein PomA [K02556]
* AL536_10845: chemotaxis protein [K02557]
* motB (AL536_16615): flagellar motor protein MotB [K02557]
* AL536_18220: RNA polymerase sigma factor RpoD [K03086]
* AL536_18295: RNA polymerase sigma factor, RpoD/SigA family [K03086]
* AL536_22315: RNA polymerase sigma-54 factor [K03092]
* AL536_09385: flagellar biosynthesis protein FlgP [K09860]
* AL536_09790: sigma-54-dependent Fis family transcriptional regulator [K10941]
* AL536_09800: sigma-54-dependent Fis family transcriptional regulator [K10943]
* AL536_10935: sigma-54-dependent Fis family transcriptional regulator [K10943]
* AL536_21965: sel1 repeat family protein [K21217]
* AL536_10930: OmpA family protein [K21218]
* AL536_16155: OmpA family protein [K21218]
* AL536_09375: flagellar basal-body protein [K24343]
* AL536_09380: hypothetical protein [K24344]
